XMP biosynthesis via de novo pathway in Lynx pardinus

Class: Purine metabolism. Proteins placed by automatic annotation (unreviewed entries).

Sub-pathway: XMP from IMP
Step 1 of 1: IMP dehydrogenase (EC 1.1.1.205). Genes: IMPDH (LYPA_23C015186, A0A485M9B3)
  IMP + NAD(+) + H2O = XMP + NADH + H(+) [RHEA:11708]

Not placed at a step:
Other members. Genes: LYPA_23C007943 (A0A485NH40)
